A KEGG organism pathway
Organism: Methylomarinovum caldicuralii (Prokaryotes > Bacteria > other Gammaproteobacteria > Methylomarinovum)
The steps and any description are KEGG's general ones. This genome's genes are matched to them by orthology.

Reaction sequence 1
Step 1: D-Glucose 1-phosphate => dTDP-glucose. dTTP + D-Glucose 1-phosphate <=> Diphosphate + dTDP-glucose (R02328, EC 2.7.7.24). Catalysed by glucose-1-phosphate thymidylyltransferase: MIT9_P0902.
Step 2: dTDP-glucose => dTDP-4-oxo-6-deoxy-D-glucose. dTDP-glucose <=> dTDP-4-oxo-6-deoxy-D-glucose + H2O (R06513, EC 4.2.1.46). Catalysed by dTDP-glucose 4,6-dehydratase: MIT9_P0903.
Step 3: dTDP-4-oxo-6-deoxy-D-glucose <=> dTDP-4-dehydro-beta-L-rhamnose (R06514, EC 5.1.3.13). Catalysed by dTDP-4-dehydrorhamnose 3,5-epimerase: MIT9_P0899.
Step 4: dTDP-4-dehydro-beta-L-rhamnose => dTDP-L-rhamnose. dTDP-L-rhamnose + NADP+ <=> dTDP-4-dehydro-beta-L-rhamnose + NADPH + H+ (R02777, EC 1.1.1.133). Catalysed by dTDP-4-dehydrorhamnose reductase: MIT9_P0898.

Reaction sequence 2
Step 1: GDP-mannose => GDP-4-dehydro-6-deoxy-D-mannose. GDP-mannose <=> GDP-4-dehydro-6-deoxy-D-mannose + H2O (R00888, EC 4.2.1.47). Catalysed by GDPmannose 4,6-dehydratase: MIT9_P1849.
Step 2: GDP-4-dehydro-6-deoxy-D-mannose => GDP-L-fucose. GDP-L-fucose + NADP+ <=> GDP-4-dehydro-6-deoxy-D-mannose + NADPH + H+ (R05692, EC 1.1.1.271). Catalysed by GDP-L-fucose synthase: MIT9_P1848.

Reaction sequence 3 (genes listed for only part of it)
Step 1: UDP-N-acetyl-alpha-D-glucosamine => UDP-N-acetyl-2-amino-2-deoxy-D-glucuronate. UDP-N-acetyl-alpha-D-glucosamine + 2 NAD+ + H2O <=> UDP-N-acetyl-2-amino-2-deoxy-D-glucuronate + 2 NADH + 2 H+ (R00421, EC 1.1.1.136). Catalysed by UDP-N-acetyl-D-glucosamine/UDP-N-acetyl-D-galactosamine dehydrogenase: MIT9_P2234.
Step 2: UDP-N-acetyl-2-amino-2-deoxy-D-glucuronate <=> UDP-N-acetyl-D-galactosaminuronic acid. Reaction R08706. No gene is listed for this step.
Step 3: From the substrate of step 1: UDP-N-acetyl-alpha-D-glucosamine => UDP-N-acetyl-D-galactosamine. Reaction R00418. No gene is listed for this step.
Step 4: UDP-N-acetyl-D-galactosamine => UDP-N-acetyl-D-galactosaminuronic acid. UDP-N-acetyl-D-galactosamine + 2 NAD+ + H2O <=> UDP-N-acetyl-D-galactosaminuronic acid + 2 NADH + 2 H+ (R06894, EC 1.1.1.-). Catalysed by UDP-N-acetyl-D-glucosamine/UDP-N-acetyl-D-galactosamine dehydrogenase: MIT9_P2234.

Further reactions
* UDP-glucose => UDP-glucuronate. UDP-glucose + H2O + 2 NAD+ <=> UDP-glucuronate + 2 NADH + 2 H+ (R00286, EC 1.1.1.22). Catalysed by UDPglucose 6-dehydrogenase: MIT9_P1687.
* UDP-N-acetyl-alpha-D-glucosamine <=> UDP-N-acetyl-D-mannosamine (R00420, EC 5.1.3.14). Catalysed by UDP-N-acetylglucosamine 2-epimerase (non-hydrolysing): MIT9_P1739.
* D-Mannose 1-phosphate <=> GDP-mannose. GTP + D-Mannose 1-phosphate <=> Diphosphate + GDP-mannose (R00885, EC 2.7.7.13). Catalysed by mannose-1-phosphate guanylyltransferase / mannose-6-phosphate isomerase: MIT9_P1475.
* D-Glucose 1-phosphate <=> UDP-glucose. UTP + D-Glucose 1-phosphate <=> Diphosphate + UDP-glucose (R00289, EC 2.7.7.9). Catalysed by UTP--glucose-1-phosphate uridylyltransferase: MIT9_P0814.
* N-Acetyl-alpha-D-glucosamine 1-phosphate => UDP-N-acetyl-alpha-D-glucosamine. UTP + N-Acetyl-alpha-D-glucosamine 1-phosphate <=> Diphosphate + UDP-N-acetyl-alpha-D-glucosamine (R00416, EC 2.7.7.23). Catalysed by bifunctional UDP-N-acetylglucosamine pyrophosphorylase / glucosamine-1-phosphate N-acetyltransferase: MIT9_P0779.

Other genes on the map
* MIT9_P1264: UDP-glucose 4-epimerase [K01784; EC 5.1.3.2]
* MIT9_P2235: UDP-glucuronate 4-epimerase [K08679; EC 5.1.3.6]
* MIT9_P0287: mannose-6-phosphate isomerase [K01809; EC 5.3.1.8]
* MIT9_P2373: phosphomannomutase [K01840; EC 5.4.2.8]

The pathway described above: O-Antigen nucleotide sugar biosynthesis - Methylomarinovum caldicuralii
KEGG pathway mcau00541
Class: Metabolism > Glycan biosynthesis and metabolism

Modules complete in this genome
* CMP-KDO biosynthesis, ribulose-5P => CMP-KDO (M00063)
* dTDP-L-Rha biosynthesis, Glc-1P => dTDP-L-Rha (M00793)
* GDP-L-Fuc biosynthesis, GDP-Man => GDP-L-Fuc (M01016)
* CMP-Leg5Ac7Ac biosynthesis, UDP-BacNAc4NAc => CMP-Leg5Ac7Ac (M01011)
